Path2Models BMID000000141629: Betalain biosynthesis
Organism: Ralstonia solanacearum PSI07
2 reactions and 1 gene.
The model assigns no subsystems; reactions are grouped by the KEGG pathway of their KEGG reaction, so a group may be only a fragment of its pathway. Arrows are two-way because the pipeline did not curate directions.

1. 1,2-Benzenediol:oxygen oxidoreductase (MNXR55970_i), EC 1.10.3.1, 1.14.18.1
   dioxygen + 2 L-tyrosine zwitterion ⇌ 2 L-dopa zwitterion  (intracellular)
   Genes: RPSI07_1536

2. L-Tyrosine,L-dopa:oxygen oxidoreductase (MNXR5622_i), EC 1.10.3.1, 1.14.18.1
   L-dopa zwitterion + dioxygen + L-tyrosine zwitterion ⇌ L-dopaquinone zwitterion + H2O + L-dopa zwitterion  (intracellular)
   Genes: RPSI07_1536